A KEGG organism pathway
Organism: Pyrenophora tritici-repentis (Eukaryotes > Fungi > Ascomycetes > Dothideomycetes)
Derived from the reference map by orthology, which does not show that the pathway is active here.

[Reaction sequence 1 (genes listed for only part of it)]
1) D-Glucose 1-phosphate => UDP-glucose. UTP + D-Glucose 1-phosphate <=> Diphosphate + UDP-glucose (R00289, EC 2.7.7.9). Catalysed by UTP--glucose-1-phosphate uridylyltransferase: PtrM4_082380 (6348426).
2) UDP-glucose => Amylose. UDP-glucose + Amylose <=> UDP + Amylose (R00292, EC 2.4.1.11). Catalysed by glycogen synthase: PtrM4_133060 (6349320); glycogenin: PtrM4_004100 (6340258).
3) From the substrate of step 1: D-Glucose 1-phosphate => ADP-glucose. Reaction R00948. No gene is listed for this step.
4) ADP-glucose => Amylose. Reaction R02421. No gene is listed for this step.
5) Amylose <=> Starch (R02110, EC 2.4.1.18). Catalysed by 1,4-alpha-glucan branching enzyme: PtrM4_096080 (6341935).

[Reaction sequence 2]
1) Starch => D-Glucose 1-phosphate. Starch + Orthophosphate <=> Amylose + D-Glucose 1-phosphate (R02111, EC 2.4.1.1). Catalysed by glycogen phosphorylase: PtrM4_122610 (6343454); glycogen debranching enzyme: PtrM4_065030 (6341136).
2) D-Glucose 1-phosphate <=> D-Glucose 6-phosphate (R08639, EC 5.4.2.2). Catalysed by phosphoglucomutase: PtrM4_023830 (6339178), PtrM4_146590 (6346852).

[Further reactions]
- D-Glucose => D-Glucose 6-phosphate. ATP + D-Glucose <=> ADP + D-Glucose 6-phosphate (R00299, EC 2.7.1.1). Catalysed by hexokinase: PtrM4_110660 (6343656), PtrM4_047360 (6344528), PtrM4_151150 (6346435), PtrM4_001450 (6349764).
- alpha,alpha-Trehalose => D-Glucose. alpha,alpha-Trehalose + H2O <=> 2 D-Glucose (R00010, EC 3.2.1.28). Catalysed by alpha,alpha-trehalase: PtrM4_062600 (6340913), PtrM4_072720 (6349445); alpha,alpha-trehalase: PtrM4_148820 (6346638).
- D-Glucose 6-phosphate <=> D-Fructose 6-phosphate (R00771, EC 5.3.1.9). Catalysed by glucose-6-phosphate isomerase: PtrM4_071620 (6349551).
- UDP-glucose + D-Glucose 6-phosphate => alpha,alpha'-Trehalose 6-phosphate. UDP-glucose + alpha-D-Glucose 6-phosphate <=> UDP + alpha,alpha'-Trehalose 6-phosphate (R02737, EC 2.4.1.15). Catalysed by trehalose 6-phosphate synthase: PtrM4_006830 (6340001); trehalose 6-phosphate synthase/phosphatase: PtrM4_025230 (6338531).
- alpha,alpha'-Trehalose 6-phosphate => D-Glucose + D-Glucose 6-phosphate. H2O + alpha,alpha'-Trehalose 6-phosphate <=> D-Glucose + D-Glucose 6-phosphate (R00837, EC 3.2.1.93). Catalysed by trehalose-6-phosphate hydrolase: PtrM4_028060 (6338833).
- alpha,alpha'-Trehalose 6-phosphate => alpha,alpha-Trehalose. alpha,alpha'-Trehalose 6-phosphate + H2O <=> alpha,alpha-Trehalose + Orthophosphate (R02778, EC 3.1.3.12). Catalysed by trehalose 6-phosphate synthase/phosphatase: PtrM4_025230.
- Cellulose => Cellobiose. Cellulose + H2O <=> Cellulose + Cellobiose (R02886, EC 3.2.1.91). Catalysed by cellulose 1,4-beta-cellobiosidase: PtrM4_063180 (6340965), PtrM4_035170 (6347324); cellulose 1,4-beta-cellobiosidase: PtrM4_016990 (6338809), PtrM4_099040 (6341675), PtrM4_094940 (6342056).
- Cellobiose => D-Glucose. Cellobiose + H2O <=> 2 D-Glucose (R00306, EC 3.2.1.21). Catalysed by beta-glucosidase: PtrM4_113900 (6342714); beta-glucosidase: PtrM4_005080 (6340436), PtrM4_064970 (6341131), PtrM4_111340 (6343594), PtrM4_106380 (6344041), PtrM4_043500 (6345314), PtrM4_140390 (6345915), PtrM4_126330 (6347704), PtrM4_076310 (6348603), PtrM4_071770 (6349537); beta-glucosidase: PtrM4_127930 (90957388).
- Cellulose => Cellodextrin. Cellulose + H2O <=> Cellulose + Cellodextrin (R11307, EC 3.2.1.4). Catalysed by endoglucanase: PtrM4_089610 (6342523), PtrM4_041600 (6345495); cellulase: PtrM4_121850 (6343390).
- Cellodextrin => Cellobiose + D-Glucose. Cellodextrin + (n-2) H2O <=> (n-2) D-Glucose + Cellobiose (R02887, EC 3.2.1.21). Catalysed by beta-glucosidase: PtrM4_113900; beta-glucosidase: PtrM4_005080, PtrM4_064970, PtrM4_111340, PtrM4_106380, PtrM4_043500, PtrM4_140390, PtrM4_126330, PtrM4_076310, PtrM4_071770; beta-glucosidase: PtrM4_127930.
- Cellodextrin <=> Cellobiose (R11308, EC 3.2.1.4, 3.2.1.91). Catalysed by endoglucanase: PtrM4_089610, PtrM4_041600; cellulose 1,4-beta-cellobiosidase: PtrM4_063180, PtrM4_035170; cellulase: PtrM4_121850; cellulose 1,4-beta-cellobiosidase: PtrM4_016990, PtrM4_099040, PtrM4_094940.
- Starch => D-Glucose. Starch + H2O <=> D-Glucose + Starch (R01790, EC 3.2.1.3). Catalysed by glucoamylase: PtrM4_033390 (6347152).
- Starch <=> Dextrin + Maltose (R02112, EC 3.2.1.1). Catalysed by alpha-amylase: PtrM4_120570 (6343287), PtrM4_075000 (6348475).
- Maltose => D-Glucose. Maltose + H2O <=> 2 D-Glucose (R00028, EC 3.2.1.20). Catalysed by alpha-glucosidase: PtrM4_058810 (6340555), PtrM4_115940 (6342911), PtrM4_106710 (6344015), PtrM4_034130 (6347226).
- Dextrin => D-Glucose. Dextrin + H2O <=> D-Glucose + Dextrin (R01791, EC 3.2.1.10, 3.2.1.3). Catalysed by glucoamylase: PtrM4_033390; oligo-1,6-glucosidase: PtrM4_031530 (6346985).
- Maltodextrin => Maltose. Maltodextrin + H2O <=> Maltose (R11262, EC 3.2.1.1). Catalysed by alpha-amylase: PtrM4_120570, PtrM4_075000.
- Sucrose => D-Glucose + D-Fructose. Sucrose + H2O <=> D-Fructose + D-Glucose (R00801, EC 3.2.1.10, 3.2.1.20, 3.2.1.26). Catalysed by oligo-1,6-glucosidase: PtrM4_031530; alpha-glucosidase: PtrM4_058810, PtrM4_115940, PtrM4_106710, PtrM4_034130; beta-fructofuranosidase: PtrM4_122660 (6343459), PtrM4_048370 (6344622), PtrM4_132170 (6349237).
- D-Fructose => D-Fructose 6-phosphate. ATP + D-Fructose <=> ADP + D-Fructose 6-phosphate (R00760, EC 2.7.1.1). Catalysed by hexokinase: PtrM4_110660, PtrM4_047360, PtrM4_151150, PtrM4_001450.
- Sucrose 6-phosphate => D-Fructose + D-Glucose 6-phosphate. Sucrose 6-phosphate + H2O <=> D-Fructose + D-Glucose 6-phosphate (R03921, EC 3.2.1.26). Catalysed by beta-fructofuranosidase: PtrM4_122660, PtrM4_048370, PtrM4_132170.
- Isomaltose => D-Glucose. Isomaltose + H2O <=> alpha-D-Glucose + D-Glucose (R01718, EC 3.2.1.10). Catalysed by oligo-1,6-glucosidase: PtrM4_031530.
- UDP-glucose => 1,3-beta-D-Glucan. UDP-glucose + 1,3-beta-D-Glucan <=> UDP + 1,3-beta-D-Glucan (R03118, EC 2.4.1.34). Catalysed by 1,3-beta-glucan synthase: PtrM4_047840 (6344570).
- 1,3-beta-D-Glucan => D-Glucose. 1,3-beta-D-Glucan + H2O <=> D-Glucose + 1,3-beta-D-Glucan (R00308, EC 3.2.1.39, 3.2.1.58). Catalysed by glucan endo-1,3-beta-D-glucosidase: PtrM4_092510 (6342261), PtrM4_036980 (6347482), PtrM4_126220 (6347694); glucan 1,3-beta-glucosidase: PtrM4_012600 (6339065), PtrM4_058910 (6340557), PtrM4_095990 (6341947), PtrM4_049760 (6344744), PtrM4_148120 (6346704), PtrM4_081040 (6348986), PtrM4_114760 (90956964).
- beta-D-Glucoside => D-Glucose. beta-D-Glucoside + H2O <=> D-Glucose + ROH (R03527, EC 3.2.1.21). Catalysed by beta-glucosidase: PtrM4_113900; beta-glucosidase: PtrM4_005080, PtrM4_064970, PtrM4_111340, PtrM4_106380, PtrM4_043500, PtrM4_140390, PtrM4_126330, PtrM4_076310, PtrM4_071770; beta-glucosidase: PtrM4_127930.

[Other genes on the map]
- PtrM4_064600 (6341091): trehalose 6-phosphate synthase complex regulatory subunit [K22337]

Name of this pathway: Starch and sucrose metabolism - Pyrenophora tritici-repentis
KEGG pathway ptrr00500
Class: Metabolism > Carbohydrate metabolism

[Modules complete in this genome]
- Glycogen degradation, glycogen => glucose-6P (M00855)
- Glycogen biosynthesis, glucose-1P => glycogen/starch (M00854)
